Organism: Winogradskyella jejuensis. Proteins placed by automatic annotation (unreviewed entries).

Sub-pathway: L-histidine from 5-phospho-alpha-D-ribose 1-diphosphate
Step 1 of 9: ATP phosphoribosyltransferase (EC 2.4.2.17). Genes: hisG (SAMN05444148_2387, A0A1M5U746)
  1-(5-phospho-beta-D-ribosyl)-ATP + diphosphate = 5-phospho-alpha-D-ribose 1-diphosphate + ATP [RHEA:18473]
Step 3 of 9: phosphoribosyl-AMP cyclohydrolase (EC 3.5.4.19); phosphoribosyl-ATP diphosphatase (EC 3.6.1.31). Genes: hisI (SAMN05444148_2394, A0A1M5U875)
  1-(5-phospho-beta-D-ribosyl)-5'-AMP + H2O = 1-(5-phospho-beta-D-ribosyl)-5-[(5-phospho-beta-D-ribosylamino)methylideneamino]imidazole-4-carboxamide [RHEA:20049]
  1-(5-phospho-beta-D-ribosyl)-ATP + H2O = 1-(5-phospho-beta-D-ribosyl)-5'-AMP + diphosphate + H(+) [RHEA:22828]
Step 4 of 9: 1-(5-phosphoribosyl)-5-[(5-phosphoribosylamino)methylideneamino]imidazole-4-carboxamide isomerase (EC 5.3.1.16). Genes: hisA (SAMN05444148_2392, A0A1M5U818)
  1-(5-phospho-beta-D-ribosyl)-5-[(5-phospho-beta-D-ribosylamino)methylideneamino]imidazole-4-carboxamide = 5-[(5-phospho-1-deoxy-D-ribulos-1-ylimino)methylamino]-1-(5-phospho-beta-D-ribosyl)imidazole-4-carboxamide [RHEA:15469]
Step 5 of 9: imidazole glycerol-phosphate synthase (EC 4.3.2.10). Genes: hisF (SAMN05444148_2393, A0A1M5U8A0)
  5-[(5-phospho-1-deoxy-D-ribulos-1-ylimino)methylamino]-1-(5-phospho-beta-D-ribosyl)imidazole-4-carboxamide + L-glutamine = D-erythro-1-(imidazol-4-yl)glycerol 3-phosphate + 5-amino-1-(5-phospho-beta-D-ribosyl)imidazole-4-carboxamide + L-glutamate + H(+) [RHEA:24793]
Step 5 of 9: imidazole glycerol-phosphate synthase (EC 4.3.2.10); glutaminase (EC 3.5.1.2). Genes: hisH (SAMN05444148_2391, A0A1M5U7S2)
  5-[(5-phospho-1-deoxy-D-ribulos-1-ylimino)methylamino]-1-(5-phospho-beta-D-ribosyl)imidazole-4-carboxamide + L-glutamine = D-erythro-1-(imidazol-4-yl)glycerol 3-phosphate + 5-amino-1-(5-phospho-beta-D-ribosyl)imidazole-4-carboxamide + L-glutamate + H(+) [RHEA:24793]
  L-glutamine + H2O = L-glutamate + NH4(+) [RHEA:15889]
Step 6 of 9: imidazoleglycerol-phosphate dehydratase (EC 4.2.1.19); histidinol-phosphatase (EC 3.1.3.15). Genes: hisB (SAMN05444148_2390, A0A1M5U7G0)
  D-erythro-1-(imidazol-4-yl)glycerol 3-phosphate = 3-(imidazol-4-yl)-2-oxopropyl phosphate + H2O [RHEA:11040]
  L-histidinol phosphate + H2O = L-histidinol + phosphate [RHEA:14465]
Step 7 of 9: histidinol-phosphate transaminase (EC 2.6.1.9). Genes: hisC (SAMN05444148_2389, A0A1M5U8E8)
  L-histidinol phosphate + 2-oxoglutarate = 3-(imidazol-4-yl)-2-oxopropyl phosphate + L-glutamate [RHEA:23744]
Step 9 of 9: histidinol dehydrogenase (EC 1.1.1.23). Genes: hisD (SAMN05444148_2388, A0A1M5U7N2)
  L-histidinol + 2 NAD(+) + H2O = L-histidine + 2 NADH + 3 H(+) [RHEA:20641]

Pathway: L-histidine biosynthesis (amino-acid biosynthesis) in Winogradskyella jejuensis.
